(R)-pantothenate biosynthesis in Anaerocolumna jejuensis DSM 15929

Class: Cofactor biosynthesis. Proteins placed by automatic annotation (unreviewed entries).

Sub-pathway: (R)-pantoate from 3-methyl-2-oxobutanoate
Step 1 of 2: 3-methyl-2-oxobutanoate hydroxymethyltransferase (EC 2.1.2.11). Genes: panB (SAMN02745136_03440, A0A1M6VP47)
  (6R)-5,10-methylene-5,6,7,8-tetrahydrofolate + 3-methyl-2-oxobutanoate + H2O = 2-dehydropantoate + (6S)-5,6,7,8-tetrahydrofolate [RHEA:11824]

Sub-pathway: beta-alanine from L-aspartate
Step 1 of 1: aspartate 1-decarboxylase (EC 4.1.1.11). Genes: panD (SAMN02745136_03438, A0A1M6VPA3)
  L-aspartate + H(+) = beta-alanine + CO2 [RHEA:19497]

Sub-pathway: (R)-pantothenate from (R)-pantoate and beta-alanine
Step 1 of 1: pantoate--beta-alanine ligase (AMP-forming) (EC 6.3.2.1). Genes: panC (SAMN02745136_03439, A0A1M6VP32)
  (R)-pantoate + beta-alanine + ATP = (R)-pantothenate + AMP + diphosphate + H(+) [RHEA:10912]
